EMBL GEMs Aequorivita sublithincola DSM 14238: Histidine metabolism
Organism: Aequorivita sublithincola DSM 14238
14 reactions and 12 genes.
The model file names no subsystems; reactions are grouped by the subsystem or pathway that their identifiers have in BiGG, VMH, KEGG or MetaCyc, so a group may be only a fragment of its pathway.

- ATP + Alpha-D-Ribose 5-phosphate ⇌ AMP + H+ + 5-Phospho-alpha-D-ribose 1-diphosphate in the cytosol. Phosphoribosylpyrophosphate synthetase (EC 2.7.6.1), encoded by WP_014781781.1.
- ATP + 5-Phospho-alpha-D-ribose 1-diphosphate → Diphosphate + 1-(5-Phosphoribosyl)-ATP in the cytosol. ATP phosphoribosyltransferase (EC 2.4.2.17), encoded by WP_014783365.1.
- H2O + 1-(5-Phosphoribosyl)-ATP → H+ + Diphosphate + 1-(5-Phosphoribosyl)-AMP in the cytosol. Phosphoribosyl-ATP pyrophosphatase (EC 3.6.1.31), encoded by WP_014783366.1 or WP_042492507.1.
- H2O + 1-(5-Phosphoribosyl)-AMP → 1-(5-Phosphoribosyl)-5-[(5-phosphoribosylamino)methylideneamino]imidazole-4-carboxamide in the cytosol. Phosphoribosyl-AMP cyclohydrolase (EC 3.5.4.19), encoded by WP_014783366.1 or WP_042492507.1.
- 1-(5-Phosphoribosyl)-5-[(5-phosphoribosylamino)methylideneamino]imidazole-4-carboxamide ⇌ 5-[(5-phospho-1-deoxyribulos-1-ylamino)methylideneamino]-1-(5-phosphoribosyl)imidazole-4-carboxamide in the cytosol. 1-(5-phosphoribosyl)-5-[(5-phosphoribosylamino)methylideneamino)imidazole-4-carboxamide isomerase (EC 5.3.1.16), encoded by WP_014783370.1.
- L-Glutamine + 5-[(5-phospho-1-deoxyribulos-1-ylamino)methylideneamino]-1-(5-phosphoribosyl)imidazole-4-carboxamide → 5-Amino-1-(5-Phospho-D-ribosyl)imidazole-4-carboxamide + D-erythro-1-(Imidazol-4-yl)glycerol 3-phosphate + L-Glutamate + H+ in the cytosol. Imidazole-glycerol-3-phosphate synthase (EC 4.1.3.-), encoded by WP_014783371.1.
- D-erythro-1-(Imidazol-4-yl)glycerol 3-phosphate → H2O + 3-(Imidazol-4-yl)-2-oxopropyl phosphate in the cytosol. Imidazoleglycerol-phosphate dehydratase (EC 4.2.1.19), encoded by WP_014783368.1.
- L-Glutamate + 3-(Imidazol-4-yl)-2-oxopropyl phosphate → 2-Oxoglutarate + L-Histidinol phosphate in the cytosol. Histidinol-phosphate transaminase (EC 2.6.1.9), encoded by WP_014783367.1.
- H2O + L-Histidinol phosphate → L-Histidinol + Phosphate in the cytosol. Histidinol-phosphatase (EC 3.1.3.15), encoded by WP_014783368.1.
- H2O + L-Histidinol + 2 NAD+ → 3 H+ + L-Histidine + 2 NADH in the cytosol. Histidinol dehydrogenase (EC 1.1.1.23), encoded by WP_014783366.1.
- L-Histidine → Ammonium + Urocanate in the cytosol. Histidase r (EC 4.3.1.3), encoded by WP_014783540.1.
- H2O + Urocanate → 4-Imidazolone-5-propanoate in the cytosol. Urocanase (EC 4.2.1.49), encoded by WP_014782536.1.
- H2O + 4-Imidazolone-5-propanoate → H+ + N-Formimidoyl-L-glutamate in the cytosol. Imidazolonepropionase (EC 3.5.2.7), encoded by WP_014783074.1.
- H+ + H2O + N-Formimidoyl-L-glutamate → L-Glutamate + Formamide in the cytosol. Formimidoylglutamase (EC 3.5.3.8), encoded by WP_014783073.1.

Genes: WP_014783365.1, WP_014783073.1, WP_014783540.1, WP_014783366.1, WP_014783368.1, WP_014783367.1, WP_014783371.1, WP_014783074.1, WP_042492507.1, WP_014783370.1, WP_014781781.1, WP_014782536.1